Beta-ketoadipate pathway in Allopusillimonas soli

Class: Aromatic compound metabolism. Proteins placed by automatic annotation (unreviewed entries).

Sub-pathway: 5-oxo-4,5-dihydro-2-furylacetate from catechol
Step 3 of 3: muconolactone Delta-isomerase (EC 5.3.3.4). Genes: catC (H0A68_03605, A0A853FD03)
  (S)-muconolactone = (4,5-dihydro-5-oxofuran-2-yl)-acetate [RHEA:12348]
